Pathway: Valine, leucine and isoleucine degradation - Halobacterium litoreum
KEGG pathway hlu00280
Organism: Halobacterium litoreum (Prokaryotes > Archaea > Methanobacteriota > Halobacterium)
Genes are placed on KEGG's reference pathway by orthology. The organism may not use every step.
Class: Metabolism > Amino acid metabolism

Propanoyl-CoA metabolism, propanoyl-CoA => succinyl-CoA (module M00741, complete in this genome)
(1) Propanoyl-CoA => (S)-Methylmalonyl-CoA. ATP + Propanoyl-CoA + HCO3- <=> ADP + Orthophosphate + (S)-Methylmalonyl-CoA (R01859, EC 6.4.1.3). Catalysed by acetyl-CoA/propionyl-CoA/long-chain acyl-CoA carboxylase, biotin carboxylase, biotin carboxyl carrier protein: LT972_03630; acetyl-CoA/propionyl-CoA carboxylase carboxyl transferase subunit: LT972_03620; acetyl-CoA/propionyl-CoA carboxylase, PccX subunit: LT972_03625.
(2) (S)-Methylmalonyl-CoA <=> (R)-Methylmalonyl-CoA. (R)-Methylmalonyl-CoA <=> (S)-Methylmalonyl-CoA (R02765, EC 5.1.99.1). Catalysed by methylmalonyl-CoA/ethylmalonyl-CoA epimerase: mce (LT972_10420), LT972_12140.
(3) (R)-Methylmalonyl-CoA <=> Succinyl-CoA (R00833, EC 5.4.99.2). Catalysed by methylmalonyl-CoA mutase, N-terminal domain: LT972_09360, LT972_10410; methylmalonyl-CoA mutase, C-terminal domain: LT972_09260.

Further reactions
* L-Leucine <=> 4-Methyl-2-oxopentanoate. L-Leucine + 2-Oxoglutarate <=> 4-Methyl-2-oxopentanoate + L-Glutamate (R01090, EC 2.6.1.42). Catalysed by branched-chain amino acid aminotransferase: LT972_00855, LT972_10875.
* Enzyme N6-(dihydrolipoyl)lysine => Enzyme N6-(lipoyl)lysine. Enzyme N6-(dihydrolipoyl)lysine + NAD+ <=> Enzyme N6-(lipoyl)lysine + NADH + H+ (R07618, EC 1.8.1.4). Catalysed by dihydrolipoyl dehydrogenase: lpdA (LT972_12110), lpdA (LT972_13445).
* 2-Methylacetoacetyl-CoA => Propanoyl-CoA + Acetyl-CoA. Propanoyl-CoA + Acetyl-CoA <=> CoA + 2-Methylacetoacetyl-CoA (R00927, EC 2.3.1.16). Catalysed by acetyl-CoA acyltransferase: LT972_01155.
* Acetyl-CoA <=> Acetoacetyl-CoA. 2 Acetyl-CoA <=> CoA + Acetoacetyl-CoA (R00238, EC 2.3.1.16, 2.3.1.9). Catalysed by acetyl-CoA C-acetyltransferase: LT972_04880, LT972_07730, LT972_08930, LT972_09240; acetyl-CoA acyltransferase: LT972_01155.
* Acetyl-CoA + Acetoacetyl-CoA => (S)-3-Hydroxy-3-methylglutaryl-CoA. (S)-3-Hydroxy-3-methylglutaryl-CoA + CoA <=> Acetyl-CoA + H2O + Acetoacetyl-CoA (R01978, EC 2.3.3.10). Catalysed by hydroxymethylglutaryl-CoA synthase: LT972_03475, LT972_08935.
* (S)-Methylmalonate semialdehyde => Methylmalonate. (S)-Methylmalonate semialdehyde + NAD+ + H2O <=> Methylmalonate + NADH + H+ (R03869, EC 1.2.1.3). Catalysed by aldehyde dehydrogenase (NAD+): LT972_08460, LT972_13285.
* L-Valine <=> 3-Methyl-2-oxobutanoic acid. L-Valine + 2-Oxoglutarate <=> 3-Methyl-2-oxobutanoic acid + L-Glutamate (R01214, EC 2.6.1.42). Catalysed by branched-chain amino acid aminotransferase: LT972_00855, LT972_10875.
* L-Isoleucine <=> (S)-3-Methyl-2-oxopentanoic acid. L-Isoleucine + 2-Oxoglutarate <=> (S)-3-Methyl-2-oxopentanoic acid + L-Glutamate (R02199, EC 2.6.1.42). Catalysed by branched-chain amino acid aminotransferase: LT972_00855, LT972_10875.

Compounds on the reference map, across all species
Acetyl-CoA; Thiamin diphosphate; Succinyl-CoA; Propanoyl-CoA; L-Leucine; 3-Methyl-2-oxobutanoic acid; Acetoacetate; L-Valine; 4-Methyl-2-oxopentanoate; Acetoacetyl-CoA; 2-Methyl-3-oxopropanoate; (S)-3-Hydroxy-3-methylglutaryl-CoA; L-Isoleucine; 2-Methylpropanoyl-CoA; (S)-3-Methyl-2-oxopentanoic acid; (S)-Methylmalonyl-CoA; (R)-3-Amino-2-methylpropanoate; (R)-Methylmalonyl-CoA; Methylmalonate; 3-Methylbutanoyl-CoA; 3-Methylcrotonyl-CoA; 3-Methylglutaconyl-CoA; L-3-Aminoisobutanoate; 2-Methylacetoacetyl-CoA; 2-Methylbut-2-enoyl-CoA; 2-Methylprop-2-enoyl-CoA; (2S,3S)-3-Hydroxy-2-methylbutanoyl-CoA; Branched chain fatty acid; 3-Hydroxyisovaleryl-CoA; (S)-3-Hydroxyisobutyryl-CoA; (S)-3-Hydroxyisobutyrate; (S)-Methylmalonate semialdehyde; Enzyme N6-(lipoyl)lysine; Enzyme N6-(dihydrolipoyl)lysine; 3-Methyl-1-hydroxybutyl-ThPP; [Dihydrolipoyllysine-residue (2-methylpropanoyl)transferase] S-(3-methylbutanoyl)dihydrolipoyllysine; 2-Methyl-1-hydroxypropyl-ThPP; [Dihydrolipoyllysine-residue (2-methylpropanoyl)transferase] S-(2-methylpropanoyl)dihydrolipoyllysine; 2-Methyl-1-hydroxybutyl-ThPP; [Dihydrolipoyllysine-residue (2-methylpropanoyl)transferase] S-(2-methylbutanoyl)dihydrolipoyllysine; (S)-2-Methylbutanoyl-CoA; 3-Hydroxyisovalerate

Modules complete in this genome
* Propanoyl-CoA metabolism, propanoyl-CoA => succinyl-CoA (M00741)

Related pathways
* Citrate cycle (TCA cycle); Pyrimidine metabolism; Valine, leucine and isoleucine biosynthesis; Propanoate metabolism; Terpenoid backbone biosynthesis
